Cytoskeleton organisation > microfilament network > actin polymerisation > Arp2/3 actin polymerization initiation complex > component ArpC1
Saccharum spontaneum, MapMan bin assignment (PLAZA 5.0)

Identifier: 20.2.2.1.3
Parent bin: Cytoskeleton organisation > microfilament network > actin polymerisation > Arp2/3 actin polymerization initiation complex

Genes assigned to this bin (4):
Sspon.04G0030700-1C, Sspon.04G0030720-2D, Sspon.04G0030700-2D, Sspon.04G0030720-1C
